Organism: Escherichia coli str. K-12 substr. MG1655
Category: Metabolite Pathway / Metabolic
Propagated by homology from SMP0001904

Summary
The pathway starts with trans-cinnamate interacting with a hydrogen ion, an oxygen molecule, and a NADH through a cinnamate dioxygenase resulting in a NAD and a cis-3-(3-Carboxyethenyl)-3,5-cyclohexadiene-1,2-diol which then interact together through a 2,3-dihydroxy-2,3-dihydrophenylpropionate dehydrogenase resulting in the release of a hydrogen ion, an NADH molecule and a 2,3 dihydroxy-trans-cinnamate. The second way by which the 2,3 dihydroxy-trans-cinnamate is acquired is through a 3-hydroxy-trans-cinnamate interacting with a hydrogen ion, a NADH and an oxygen molecule through a 3-(3-hydroxyphenyl)propionate 2-hydroxylase resulting in the release of a NAD molecule, a water molecule and a 2,3-dihydroxy-trans-cinnamate. The compound 2,3 dihydroxy-trans-cinnamate then interacts with an oxygen molecule through a 2,3-dihydroxyphenylpropionate 1,2-dioxygenase resulting in a hydrogen ion and a 2-hydroxy-6-oxonona-2,4,7-triene-1,9-dioate. The latter compound then interacts with a water molecule through a 2-hydroxy-6-oxononatrienedioate hydrolase resulting in a release of a hydrogen ion, a fumarate molecule and (2Z)-2-hydroxypenta-2,4-dienoate. The latter compound reacts spontaneously to isomerize into a 2-oxopent-4-enoate. This compound is then hydrated through a 2-oxopent-4-enoate hydratase resulting in a 4-hydroxy-2-oxopentanoate. This compound then interacts with a 4-hydroxy-2-ketovalerate aldolase resulting in the release of a pyruvate, and an acetaldehyde. The acetaldehyde then interacts with a coenzyme A and a NAD molecule through a acetaldehyde dehydrogenase resulting in a hydrogen ion, a NADH and an acetyl-coa which can be incorporated into the TCA cycle

Proteins
2,3-dihydroxyphenylpropionate/2,3-dihydroxicinnamic acid 1,2-dioxygenase (mhpB, P0ABR9); 3-phenylpropionate-dihydrodiol/cinnamic acid-dihydrodiol dehydrogenase (hcaB, P0CI31); 3-phenylpropionate/cinnamic acid dioxygenase ferredoxin subunit (hcaC, P0ABW0); 3-phenylpropionate/cinnamic acid dioxygenase ferredoxin--NAD(+) reductase component (hcaD, P77650); 3-phenylpropionate/cinnamic acid dioxygenase subunit beta (hcaF, Q47140); 3-phenylpropionate/cinnamic acid dioxygenase subunit alpha (hcaE, P0ABR5); 2-hydroxy-6-oxononadienedioate/2-hydroxy-6-oxononatrienedioate hydrolase (mhpC, P77044); 2-keto-4-pentenoate hydratase (mhpD, P77608); 4-hydroxy-2-oxovalerate aldolase (mhpE, P51020); Acetaldehyde dehydrogenase (mhpF, P77580); 3-(3-hydroxy-phenyl)propionate/3-hydroxycinnamic acid hydroxylase (mhpA, P77397)

Compounds and other labels in the diagram
(2Z)-2-hydroxypenta-2,4-dienoate; 2-Hydroxy-2,4-pentadienoate; 2-Hydroxy-3-(4-hydroxyphenyl)propenoic acid; 2-Hydroxy-6-ketononadienedicarboxylate; 2-Hydroxy-6-ketononatrienedioate; 2-oxopent-4-enoate; 3-(2,3-dihydroxyphenyl)propanoate; 3-(3-Hydroxyphenyl)propanoic acid; 4-hydroxy-2-oxopentanoate; Acetaldehyde; Acetyl-CoA; cis-3-(3-Carboxyethenyl)-3,5-cyclohexadiene-1,2-diol; Coenzyme A; Fumaric acid; Hydrogen Ion; m-Coumaric acid; NAD; NADH; NAD  H+; Oxygen; Pyruvic acid; Succinic acid; trans-Cinnamic acid; Water

Reactions among these elements
1. m-Coumaric acid + Hydrogen Ion + NADH + Oxygen => NAD + Water + 2-Hydroxy-3-(4-hydroxyphenyl)propenoic acid; enzyme: 3-(3-hydroxyphenyl)propionate 2-hydroxylase (mhpA)
2. 2-Hydroxy-3-(4-hydroxyphenyl)propenoic acid + Oxygen => Hydrogen Ion + 2-Hydroxy-6-ketononatrienedioate; enzyme: 2,3-dihydroxyphenylpropionate 1,2-dioxygenase (mhpB)
3. 2-Hydroxy-6-ketononatrienedioate + Water => Hydrogen Ion + Fumaric acid + 2-Hydroxy-2,4-pentadienoate; enzyme:  2-hydroxy-6-oxononatrienedioate hydrolase (mhpC)
4. 2-Hydroxy-2,4-pentadienoate => 2-oxopent-4-enoate
5. 2-oxopent-4-enoate => Water + 4-hydroxy-2-oxopentanoate; enzyme:  2-hydroxypentadienoate hydratase (mhpD)
6. 4-hydroxy-2-oxopentanoate => Pyruvic acid + Acetaldehyde; enzyme:  4-hydroxy-2-ketovalerate aldolase (mhpE)
7. Acetaldehyde + Coenzyme A + NAD => Hydrogen Ion + NADH + Acetyl-CoA; enzyme: acetaldehyde dehydrogenase 2 (mhpF)
8. 3-(3-Hydroxyphenyl)propanoic acid + NADH + Hydrogen Ion + Oxygen => 3-(2,3-dihydroxyphenyl)propanoate + NAD + Water; enzyme: 3-(3-hydroxyphenyl)propionate 2-hydroxylase (mhpA), 3-(3-hydroxy-phenyl)propionate/3-hydroxycinnamic acid hydroxylase (mhpA)
9. 3-(2,3-dihydroxyphenyl)propanoate + Oxygen => 2-Hydroxy-6-ketononadienedicarboxylate + Hydrogen Ion; enzyme: 2,3-dihydroxyphenylpropionate 1,2-dioxygenase (mhpB)
10. 2-Hydroxy-6-ketononadienedicarboxylate + Water => (2Z)-2-hydroxypenta-2,4-dienoate + Succinic acid + Hydrogen Ion; enzyme:  2-hydroxy-6-oxononatrienedioate hydrolase (mhpC)
11. (2Z)-2-hydroxypenta-2,4-dienoate => 2-oxopent-4-enoate
12. trans-Cinnamic acid + Hydrogen Ion + Oxygen + NADH => cis-3-(3-Carboxyethenyl)-3,5-cyclohexadiene-1,2-diol + NAD; enzyme: 3-phenylpropionate dioxygenase system (hcaC, hcaD, hcaF, hcaE)
13. NAD + cis-3-(3-Carboxyethenyl)-3,5-cyclohexadiene-1,2-diol => NADH + Hydrogen Ion + 2-Hydroxy-3-(4-hydroxyphenyl)propenoic acid; enzyme: 2,3-dihydroxy-2,3-dihydrophenylpropionate dehydrogenase (hcaB)

References
PMID 8752345, PMID 9098055, PMID 9278503, PMID 9205837, PMID 16738553, PMID 9603882, PMID 9758851

Pathway: 2-Oxopent-4-enoate Metabolism (SMP0472311, PW493228)